Riboflavin biosynthesis in Candidatus Nitrosarchaeum limnium BG20

Class: Cofactor biosynthesis. Proteins placed by automatic annotation (unreviewed entries).

Sub-pathway: 2-hydroxy-3-oxobutyl phosphate from D-ribulose 5-phosphate
Step 1 of 1: 3,4-dihydroxy-2-butanone-4-phosphate synthase (EC 4.1.99.12). Genes: ribB (BG20_I1299, S2E5X9)
  D-ribulose 5-phosphate = (2S)-2-hydroxy-3-oxobutyl phosphate + formate + H(+) [RHEA:18457]

Sub-pathway: riboflavin from 2-hydroxy-3-oxobutyl phosphate and 5-amino-6-(D-ribitylamino)uracil
Step 1 of 2: 6,7-dimethyl-8-ribityllumazine synthase (EC 2.5.1.78). Genes: ribH (BG20_I1300, S2E5X3)
  (2S)-2-hydroxy-3-oxobutyl phosphate + 5-amino-6-(D-ribitylamino)uracil = 6,7-dimethyl-8-(1-D-ribityl)lumazine + phosphate + 2 H2O + H(+) [RHEA:26152]
